Type IX secretion/gliding motility system in Marinilongibacter aquaticus YYF0007

Genome GCF_020149935.1 (Bacteroidota); 14 of 17 orthologous groups present.

- PorL, Type IX secretion system/gliding motility motor stator component PorL/GldL (COG6064): LAG90_RS16495 (WP_261449297.1, 270 aa)
- PorM, Type IX secretion system/gliding motility motor rotor component PorM/GldM (COG6065): LAG90_RS16490 (WP_261449296.1, 539 aa)
- PorN, Type IX secretion system/gliding motility periplasmic component PorN/GldN, forms PorK-PorN ring (COG6066): LAG90_RS16485 (WP_261449295.1, 322 aa)
- PorP, Outer membrane porin, includes type IX secretion system component PorP/SprF (COG6067): LAG90_RS07520 (WP_261451706.1, 333 aa), LAG90_RS07530 (WP_261451709.1, 294 aa), LAG90_RS12615 (WP_261447780.1, 344 aa), LAG90_RS16505 (WP_261449300.1, 306 aa)
- PorT, Type IX secretion system outer membrane porin PorT/SprT, contains beta-barrel domain (COG6069): LAG90_RS01010 (WP_261450362.1, 426 aa), LAG90_RS05690 (WP_261451328.1, 234 aa), LAG90_RS13520 (WP_261448115.1, 232 aa), LAG90_RS16350 (WP_261449256.1, 208 aa)
- PorU, Type IX secretion system sortase component PorU (COG6070): LAG90_RS14020 (WP_261448342.1, 1108 aa)
- PorV, Type IX secretion system outer membrane component PorV/LptO (COG6071): LAG90_RS14015 (WP_261448333.1, 386 aa)
- PorW, Type IX secretion system component PorW/SprE, contains TPR repeats (COG6072): LAG90_RS03185 (WP_261450850.1, 711 aa)
- Plug, Type IX secretion system periplasmic plug component (COG6074): LAG90_RS04085 (WP_261451022.1, 424 aa)
- PorX, Response regulator PorX of type IX secretion system, combines REC and PglZ domains (COG6076): LAG90_RS01450 (WP_261450448.1, 521 aa)
- SprA, Type IX secretion system outer membrane translocon component Sov/SprA (COG6073): LAG90_RS04025 (WP_261451010.1, 2473 aa)
- SprB, Cell surface protein, contains SprB repeat of type IX secretion system (COG6075): LAG90_RS02955 (WP_261450797.1, 2144 aa), LAG90_RS06915 (WP_261451571.1, 2668 aa), LAG90_RS08670 (WP_261452015.1, 2377 aa), LAG90_RS18555 (WP_261449869.1, 1974 aa)
- CTD-A, Type IX system secreted protein, contains C-terminal sorting domain type A (COG6083): LAG90_RS01500 (WP_261450457.1, 706 aa), LAG90_RS01975 (WP_261450552.1, 540 aa), LAG90_RS02355 (WP_261450624.1, 556 aa), LAG90_RS03825 (WP_261450971.1, 889 aa), LAG90_RS04155 (WP_261451036.1, 870 aa), LAG90_RS04270 (WP_261451059.1, 775 aa), LAG90_RS06410 (WP_261451470.1, 350 aa), LAG90_RS06445 (WP_261451477.1, 256 aa), LAG90_RS06695 (WP_261451527.1, 762 aa), LAG90_RS07645 (WP_261451738.1, 761 aa), LAG90_RS08670 (WP_261452015.1, 2377 aa), LAG90_RS08740 (WP_261452049.1, 1113 aa), LAG90_RS08915 (WP_261452090.1, 351 aa), LAG90_RS08930 (WP_261452093.1, 350 aa), LAG90_RS09800 (WP_261452264.1, 1123 aa), LAG90_RS09830 (WP_261452270.1, 352 aa), LAG90_RS09845 (WP_261452273.1, 353 aa), LAG90_RS10570 (WP_261447316.1, 420 aa), LAG90_RS11740 (WP_261447592.1, 545 aa), LAG90_RS13165 (WP_261447950.1, 1058 aa), LAG90_RS14280 (WP_261448468.1, 1264 aa), LAG90_RS14635 (WP_261448618.1, 645 aa), LAG90_RS15340 (WP_261448895.1, 573 aa), LAG90_RS16615 (WP_261449333.1, 606 aa), LAG90_RS16880 (WP_261449418.1, 545 aa), LAG90_RS17310 (WP_261449556.1, 747 aa), LAG90_RS18785 (WP_261449915.1, 581 aa), LAG90_RS18880 (WP_261449934.1, 189 aa), LAG90_RS19150 (WP_261449988.1, 1235 aa), LAG90_RS19820 (WP_310586705.1, 178 aa)
- CTD-B, Type IX system secreted protein, contains C-terminal sorting domain type B (COG6085): LAG90_RS07340 (WP_261451667.1, 504 aa), LAG90_RS07515 (WP_261451705.1, 2486 aa), LAG90_RS07625 (WP_261451734.1, 557 aa), LAG90_RS12450 (WP_261447743.1, 884 aa), LAG90_RS12600 (WP_261447777.1, 682 aa), LAG90_RS13410 (WP_261448052.1, 948 aa)
Not found in this genome: PorK (COG6063), PorQ (COG6068), CTD-C (COG6086)
